Benzoate degradation - Microcella alkaliphila
KEGG pathway malk00362
Organism: Microcella alkaliphila (Prokaryotes > Bacteria > Actinomycetota > Microcella)
The steps and any description are KEGG's general ones. This genome's genes are matched to them by orthology.
Class: Metabolism > Xenobiotics biodegradation and metabolism

Reactions:
- Catechol => 2-Hydroxymuconate semialdehyde. Catechol + Oxygen <=> 2-Hydroxymuconate semialdehyde (R00816, EC 1.13.11.2). Catalysed by catechol 2,3-dioxygenase: MalAC0309_0033.
- 3-Oxoadipyl-CoA => Succinyl-CoA + Acetyl-CoA. Succinyl-CoA + Acetyl-CoA <=> CoA + 3-Oxoadipyl-CoA (R00829, EC 2.3.1.16). Catalysed by acetyl-CoA acyltransferase: fadA (MalAC0309_1344).
- 3-Oxopimeloyl-CoA => Glutaryl-CoA. 3-Oxopimeloyl-CoA + CoA <=> Glutaryl-CoA + Acetyl-CoA (R05586, EC 2.3.1.16). Catalysed by acetyl-CoA acyltransferase: fadA.
- Glutaryl-CoA => Crotonoyl-CoA. Glutaryl-CoA + Electron-transferring flavoprotein <=> Crotonoyl-CoA + Reduced electron-transferring flavoprotein + CO2 (R02488, EC 1.3.8.6). Catalysed by glutaryl-CoA dehydrogenase: MalAC0309_1253, MalAC0309_2256.
- Acetoacetyl-CoA => Acetyl-CoA. 2 Acetyl-CoA <=> CoA + Acetoacetyl-CoA (R00238, EC 2.3.1.16, 2.3.1.9). Catalysed by acetyl-CoA C-acetyltransferase: MalAC0309_1811; acetyl-CoA acyltransferase: fadA.
- 3-Sulfocatechol => 2-Hydroxymuconate. 3-Sulfocatechol + Oxygen + H2O <=> 2-Hydroxymuconate + Sulfite (R07795, EC 1.13.11.2). Catalysed by catechol 2,3-dioxygenase: MalAC0309_0033.
